MapMan bin: Vesicle trafficking > ER export trafficking > protein cargo receptor activities > P24 GPI-anchor protein cargo receptor complex > component p24-beta
Species: Brassica napus
Database: MapMan bin assignment (PLAZA 5.0)
Identifier: 22.1.2.1.1
Parent bin: Vesicle trafficking > ER export trafficking > protein cargo receptor activities > P24 GPI-anchor protein cargo receptor complex

Genes assigned to this bin (10):
- A01p32320
- A03p35410
- A03p42990
- A05p25850
- A05p40540
- C01p41340
- C03p43040
- C03p52800
- C05p40250
- C05p59650
